Organism: Saccharopolyspora hirsuta. Proteins placed by automatic annotation (unreviewed entries).

Member: anhydro-N-acetylmuramic acid kinase (EC 2.7.1.170). Genes: anmK (F1721_16395, A0A5M7BS23)
  1,6-anhydro-N-acetyl-beta-muramate + ATP + H2O = N-acetyl-D-muramate 6-phosphate + ADP + H(+) [RHEA:24952]

Pathway: 1,6-anhydro-N-acetylmuramate degradation (amino-sugar metabolism) in Saccharopolyspora hirsuta.
